XMP biosynthesis via de novo pathway in Gulosibacter macacae

Class: Purine metabolism. Proteins placed by automatic annotation (unreviewed entries).

Sub-pathway: XMP from IMP
Step 1 of 1: IMP dehydrogenase (EC 1.1.1.205). Genes: guaB (EG850_04545, A0A3P3W112)
  IMP + NAD(+) + H2O = XMP + NADH + H(+) [RHEA:11708]
